NADH dehydrogenase in Methylovorus glucosotrophus SIP3-4

Genome GCF_000023745.1 (Betaproteobacteria); 14 of 15 orthologous groups present.

- NuoB, NADH:ubiquinone oxidoreductase 20 kD subunit (chain B) or related Fe-S oxidoreductase (COG0377; EC 7.1.1.2): MSIP34_RS03435 (WP_013441505.1, 158 aa)
- NuoD, NADH:ubiquinone oxidoreductase 49 kD subunit (chain D) (COG0649; EC 7.1.1.2): MSIP34_RS03445 (WP_013441507.1, 417 aa)
- NuoK, NADH:ubiquinone oxidoreductase subunit 11 or 4L (chain K) (COG0713; EC 7.1.1.2): MSIP34_RS03480 (WP_013441515.1, 101 aa)
- NuoA, NADH:ubiquinone oxidoreductase subunit 3 (chain A) (COG0838; EC 7.1.1.2): MSIP34_RS03430 (WP_015829529.1, 118 aa)
- NuoJ, NADH:ubiquinone oxidoreductase subunit 6 (chain J) (COG0839; EC 7.1.1.2): MSIP34_RS03475 (WP_013441514.1, 213 aa)
- NuoC, NADH:ubiquinone oxidoreductase 27 kD subunit (chain C) (COG0852; EC 7.1.1.2): MSIP34_RS03440 (WP_013441506.1, 198 aa)
- NuoH, NADH:ubiquinone oxidoreductase subunit 1 (chain H) (COG1005; EC 7.1.1.2): MSIP34_RS03465 (WP_015829531.1, 343 aa)
- NuoN, NADH:ubiquinone oxidoreductase subunit 2 (chain N) (COG1007; EC 7.1.1.2): MSIP34_RS03495 (WP_015829534.1, 483 aa)
- NuoM, NADH:ubiquinone oxidoreductase subunit 4 (chain M) (COG1008; EC 7.1.1.2): MSIP34_RS03490 (WP_015829533.1, 492 aa)
- NuoL, Membrane H+-translocase/NADH:ubiquinone oxidoreductase subunit 5 (chain L)/Multisubunit Na+/H+ antiporter, MnhA subunit (COG1009; EC 7.1.1.2): MSIP34_RS03485 (WP_015829532.1, 678 aa), MSIP34_RS10525 (WP_015830681.1, 517 aa)
- NuoG, NADH dehydrogenase/NADH:ubiquinone oxidoreductase 75 kD subunit (chain G) (COG1034; EC 7.1.1.2): MSIP34_RS03460 (WP_015829530.1, 794 aa)
- NuoI, Formate hydrogenlyase subunit 6/NADH:ubiquinone oxidoreductase 23 kD subunit (chain I) (COG1143; EC 7.1.1.2): MSIP34_RS03470 (WP_013441513.1, 163 aa), MSIP34_RS09705 (WP_015830523.1, 83 aa)
- NuoF, NADH:ubiquinone oxidoreductase, NADH-binding 51 kD subunit (chain F) (COG1894; EC 7.1.1.2): MSIP34_RS03455 (WP_013441509.1, 439 aa), MSIP34_RS06000 (WP_015829928.1, 516 aa)
- NuoE, NADH:ubiquinone oxidoreductase 24 kD subunit (chain E) (COG1905; EC 7.1.1.2): MSIP34_RS03450 (WP_013441508.1, 157 aa), MSIP34_RS05995 (WP_015829927.1, 156 aa)
Not found in this genome: NDUFA12 (COG3761)
